A KEGG organism pathway
Organism: Liquorilactobacillus nagelii (Prokaryotes > Bacteria > Bacilli > Liquorilactobacillus)
Derived from the reference map by orthology, which does not show that the pathway is active here.

Reaction sequence 1 (genes listed for only part of it)
Step 1: 3-Phospho-D-glycerate => 3-Phosphonooxypyruvate. 3-Phospho-D-glycerate + NAD+ <=> 3-Phosphonooxypyruvate + NADH + H+ (R01513, EC 1.1.1.95). Catalysed by D-3-phosphoglycerate dehydrogenase / 2-oxoglutarate reductase: BSQ50_10655, BSQ50_11225.
Step 2: 3-Phosphonooxypyruvate => O-Phospho-L-serine. O-Phospho-L-serine + 2-Oxoglutarate <=> 3-Phosphonooxypyruvate + L-Glutamate (R04173, EC 2.6.1.52). Catalysed by phosphoserine aminotransferase: BSQ50_11230.
Step 3: O-Phospho-L-serine => L-Serine. Reaction R00582. No gene is listed for this step.

Reaction sequence 2 (genes listed for only part of it)
Step 1: D-Ribulose 5-phosphate + Formaldehyde => D-arabino-Hex-3-ulose 6-phosphate. Reaction R05338. No gene is listed for this step.
Step 2: D-arabino-Hex-3-ulose 6-phosphate => D-Fructose 6-phosphate. Reaction R05339. No gene is listed for this step.
Step 3: D-Fructose 6-phosphate => D-Fructose 1,6-bisphosphate. ATP + D-Fructose 6-phosphate <=> ADP + D-Fructose 1,6-bisphosphate (R00756, EC 2.7.1.11). Catalysed by 6-phosphofructokinase 1: BSQ50_06330.
Step 4: D-Fructose 1,6-bisphosphate <=> D-Glyceraldehyde 3-phosphate. D-Fructose 1,6-bisphosphate <=> Glycerone phosphate + D-Glyceraldehyde 3-phosphate (R01068, EC 4.1.2.13). Catalysed by fructose-bisphosphate aldolase, class II: BSQ50_04840, BSQ50_07790.

Further reactions
Glycine => L-Serine. 5,10-Methylenetetrahydrofolate + Glycine + H2O <=> Tetrahydrofolate + L-Serine (R00945, EC 2.1.2.1). Catalysed by glycine hydroxymethyltransferase: glyA (BSQ50_03465).
Hydroxypyruvate => D-Glycerate. D-Glycerate + NAD+ <=> Hydroxypyruvate + NADH + H+ (R01388, EC 1.1.1.29). Catalysed by glycerate dehydrogenase: BSQ50_10130.
2-Phospho-D-glycerate <=> Phosphoenolpyruvate. 2-Phospho-D-glycerate <=> Phosphoenolpyruvate + H2O (R00658, EC 4.2.1.11). Catalysed by enolase 1/2/3: BSQ50_02650, BSQ50_05885.
Acetate <=> Acetyl phosphate. ATP + Acetate <=> ADP + Acetyl phosphate (R00315, EC 2.7.2.1). Catalysed by acetate kinase: BSQ50_01685, BSQ50_04570, BSQ50_07705, BSQ50_08365.
Acetyl phosphate <=> Acetyl-CoA. Acetyl-CoA + Orthophosphate <=> CoA + Acetyl phosphate (R00230, EC 2.3.1.8). Catalysed by phosphate acetyltransferase: BSQ50_02695.
D-Fructose 1,6-bisphosphate => D-Fructose 6-phosphate. D-Fructose 1,6-bisphosphate + H2O <=> D-Fructose 6-phosphate + Orthophosphate (R00762, EC 3.1.3.11). Catalysed by fructose-1,6-bisphosphatase III: BSQ50_09170.
L-Serine => 5,10-Methylenetetrahydromethanopterin. L-Serine + 5,6,7,8-Tetrahydromethanopterin <=> 5,10-Methylenetetrahydromethanopterin + Glycine + H2O (R09099, EC 2.1.2.1). Catalysed by glycine hydroxymethyltransferase: glyA.
2-Phospho-D-glycerate <=> 3-Phospho-D-glycerate (R01518, EC 5.4.2.11). Catalysed by 2,3-bisphosphoglycerate-dependent phosphoglycerate mutase: BSQ50_02110, gpmA (BSQ50_09155).
Pyruvate => Phosphoenolpyruvate. ATP + Pyruvate + H2O <=> AMP + Phosphoenolpyruvate + Orthophosphate (R00199, EC 2.7.9.2). Catalysed by pyruvate, water dikinase: BSQ50_01625.

Name of this pathway: Methane metabolism - Liquorilactobacillus nagelii
KEGG pathway lng00680
Class: Metabolism > Energy metabolism

Methane is metabolized principally by methanotrophs and methanogens in the global carbon cycle. Methanotrophs consume methane as the only source of carbon, while methanogens produce methane as a metabolic byproduct. Methylotrophs, which are microorganisms that can obtain energy for growth by oxidizing one-carbon compounds, such as methanol and methane, are situated between methanotrophs and methanogens. Methanogens can obtain energy for growth by converting a limited number of substrates to methane under anaerobic conditions. Three types of methanogenic pathways are known: CO2 to methane, methanol to methane, and acetate to methane. Methanogens use 2-mercaptoethanesulfonate (CoM; coenzyme M) as the terminal methyl carrier in methanogenesis and have four enzymes for CoM biosynthesis. Coenzyme B-Coenzyme M heterodisulfide reductase (Hdr), requiring for the final reaction steps of methanogenic pathway, is divided into two types: cytoplasmic HdrABC in most methanogens and membrane-bound HdrED in Methanosarcina species. In methanotrophs and methyltrophs methane is oxidized to form formaldehyde, which is at the diverging point for further oxidation to CO2 for energy source and assimilation for biosynthesis. There are three pathways that convert formaldehyde to C2 or C3 compounds: serine pathway, ribulose monophosphate pathway, and xylulose monophosphate pathway. The first two pathways are found in prokaryotes and the third is found in yeast. As a special case of methylotrophs, various amines can be used as carbon sources in trimethylamine metabolism.
